Protein homeostasis > proteolysis > cysteine-type peptidase activities > C26-class gamma-glutamyl peptidase
Cenchrus purpureus, MapMan bin assignment (PLAZA 5.0)

Identifier: 19.4.1.5
Parent bin: Protein homeostasis > proteolysis > cysteine-type peptidase activities

Genes assigned to this bin (11):
GWHGAORA064182, GWHGAORA047676, GWHGAORA051401, GWHGAORA015575, GWHGAORA015577, GWHGAORA019240, GWHGAORA019198, GWHGAORA015565, GWHGAORA064181, GWHGAORA008082, GWHGAORA051406
